One subsystem of AGORA2 Weissella paramesenteroides ATCC 33313, a genome-scale metabolic model of Weissella paramesenteroides ATCC 33313, version 2.01: 13 reactions and 6 genes.

reaction | equation | compartment | EC | gene rule | PMID
Maltodextrin glucosidase (dextrin) | Dextrin + 5 Water => 6 D-glucose | cytosol | 3.2.1.20 | 585506.3.peg.534 | -
Maltose phosphorylase | Maltose + hydrogenphosphate <=> beta D-Glucose 1-phosphate + D-glucose | cytosol | 2.4.1.8 | 585506.3.peg.84 | -
alpha,alpha-Trehalose:orthophosphate beta-D-glucosyltransferase | hydrogenphosphate + Trehalose <=> beta D-Glucose 1-phosphate + D-glucose | cytosol | 2.4.1.64 | 585506.3.peg.84 | -
beta-fructofuranosidase | Water + Sucrose 6-phosphate => D-Fructose + D-Glucose 6-phosphate | cytosol | 3.2.1.26 | 585506.3.peg.1510 or 585506.3.peg.439 | -
trehalose 6-phosphate:phosphate b-D-glucosyltransferase | hydrogenphosphate + alpha,alpha-Trehalose 6-phosphate <=> D-Glucose 1-phosphate + D-Glucose 6-phosphate | cytosol | 2.4.1.216 | 585506.3.peg.444 | -
Isomaltose 6-alpha-D-glucanohydrolase | Water + Isomaltose, Brachiose => 2 D-glucose | cytosol | 3.2.1.10 | 585506.3.peg.534 | -
Maltodextrin glucosidase (maltoheptaose) | Water + maltoheptaose => D-glucose + Maltohexaose | cytosol | 3.2.1.1 | 585506.3.peg.534 | -
Maltodextrin glucosidase (maltohexaose) | Water + Maltohexaose => D-glucose + maltopentaose | cytosol | 3.2.1.1 | 585506.3.peg.534 | -
Maltodextrin glucosidase (maltopentaose) | Water + maltopentaose => D-glucose + Maltotetraose | cytosol | 3.2.1.1 | 585506.3.peg.534 | -
Maltodextrin glucosidase (maltotetraose) | Water + Maltotetraose => D-glucose + maltotriose | cytosol | 3.2.1.1 | 585506.3.peg.534 | -
Maltodextrin Glucosidase (Maltotriose) | Water + maltotriose => D-glucose + Maltose | cytosol | 3.2.1.20 | 585506.3.peg.534 | -
Alpha-Glucosidase | Water + Maltose => 2 D-glucose | cytosol | 3.2.1.20 | 585506.3.peg.534 | -
maltose O-acetyltransferase | Acetyl-CoA + Maltose <=> Acetyl-maltose + Coenzyme A | cytosol | 2.3.1.79 | 585506.3.peg.1060 | -

Subsystem: Starch and sucrose metabolism